Quinolate metabolism in Dimorphilus gyrociliatus

Class: Secondary metabolite metabolism. Proteins placed by automatic annotation (unreviewed entries).

Member: aminocarboxymuconate-semialdehyde decarboxylase (EC 4.1.1.45). Genes: DGYR_LOCUS5908 (A0A7I8VMC8)
  (2Z,4Z)-2-amino-3-carboxymuconate 6-semialdehyde + H(+) = 2-aminomuconate 6-semialdehyde + CO2 [RHEA:16557]
